Dimethylallyl diphosphate biosynthesis in Muricoccus pecuniae

Class: Isoprenoid biosynthesis. Proteins placed by automatic annotation (unreviewed entries).

Sub-pathway: dimethylallyl diphosphate from (2E)-4-hydroxy-3-methylbutenyl diphosphate
Step 1 of 1: 4-hydroxy-3-methylbut-2-enyl diphosphate reductase (EC 1.17.7.4). Genes: ispH (FHS87_002721, A0A840Y7C8)
  isopentenyl diphosphate + 2 oxidized [2Fe-2S]-[ferredoxin] + H2O = (2E)-4-hydroxy-3-methylbut-2-enyl diphosphate + 2 reduced [2Fe-2S]-[ferredoxin] + 2 H(+) [RHEA:24488]
  dimethylallyl diphosphate + 2 oxidized [2Fe-2S]-[ferredoxin] + H2O = (2E)-4-hydroxy-3-methylbut-2-enyl diphosphate + 2 reduced [2Fe-2S]-[ferredoxin] + 2 H(+) [RHEA:24825]
Step 1 of 1: 4-hydroxy-3-methylbut-2-enyl diphosphate reductase (EC 1.17.7.4). Genes: ispH (FHS87_000314, A0A840YEJ7)
  dimethylallyl diphosphate + 2 oxidized [2Fe-2S]-[ferredoxin] + H2O = (2E)-4-hydroxy-3-methylbut-2-enyl diphosphate + 2 reduced [2Fe-2S]-[ferredoxin] + 2 H(+) [RHEA:24825]
  isopentenyl diphosphate + 2 oxidized [2Fe-2S]-[ferredoxin] + H2O = (2E)-4-hydroxy-3-methylbut-2-enyl diphosphate + 2 reduced [2Fe-2S]-[ferredoxin] + 2 H(+) [RHEA:24488]
